S-adenosylmethioninamine biosynthesis in Clostridium sartagoforme AAU1

Class: Amine and polyamine biosynthesis. Proteins placed by automatic annotation (unreviewed entries).

Sub-pathway: S-adenosylmethioninamine from S-adenosyl-L-methionine
Step 1 of 1: adenosylmethionine decarboxylase (EC 4.1.1.50). Genes: speH (A500_09445, R9C952)
  S-adenosyl-L-methionine + H(+) = S-adenosyl 3-(methylsulfanyl)propylamine + CO2 [RHEA:15981]
